Bacterial secretion system - Neisseria animaloris
KEGG pathway nani03070
Organism: Neisseria animaloris (Prokaryotes > Bacteria > Betaproteobacteria > Neisseria)
Derived from the reference map by orthology, which does not show that the pathway is active here.
Class: Environmental Information Processing > Membrane transport

## Genes
secD (NCTC12227_00900): preprotein translocase subunit SecD [K03072]
secF (NCTC12227_00901): preprotein translocase subunit SecF [K03074]
secE (NCTC12227_01872): preprotein translocase subunit SecE [K03073]
secG (NCTC12227_00165): protein-export integral membrane protein [K03075]
secY (NCTC12227_01795): preprotein translocase subunit SecY [K03076]
yajC (NCTC12227_00899): preprotein translocase subunit YajC [K03210]
yidC (NCTC12227_02148): inner membrane protein translocase component YidC [K03217]
secA_1 (NCTC12227_00504): preprotein translocase subunit SecA [K03070; EC 7.4.2.8]
ftsY (NCTC12227_01932): signal recognition particle protein [K03110]
secB (NCTC12227_01634): preprotein translocase subunit SecB [K03071]
ffh (NCTC12227_01762): signal recognition particle protein [K03106; EC 3.6.5.4]
tatA (NCTC12227_01338): twin arginine translocase A [K03116]
tatB (NCTC12227_01339): sec-independent protein translocase component [K03117]
tatC (NCTC12227_01340): sec-independent protein translocase component [K03118]
NCTC12227_00454: Uncharacterized protein conserved in bacteria [K11904]
hcp1 (NCTC12227_00423): Hemolysin-coregulated protein (uncharacterized) [K11903]
NCTC12227_00348: Uncharacterized protein conserved in bacteria [K11906]
NCTC12227_00351: Uncharacterized protein conserved in bacteria [K11891]
motB (NCTC12227_00350): Chemotaxis protein MotB [K11892]
clpV1 (NCTC12227_00418): ClpB protein [K11907]
